Lipid metabolism > lipid A biosynthesis > 3-deoxy-D-manno-octulosonic acid (Kdo) transferase (KdtA)
Oryza alta, MapMan bin assignment (PLAZA 5.0)

Identifier: 5.6.6
Parent bin: Lipid metabolism > lipid A biosynthesis

Genes assigned to this bin (3):
- GWHGAZTO058361
- GWHGAZTO006057
- GWHGAZTO058362
